Organism: Tauraco erythrolophus. Proteins placed by automatic annotation (unreviewed entries).

Sub-pathway: dimethylallyl diphosphate from isopentenyl diphosphate
Step 1 of 1: isopentenyl-diphosphate Delta-isomerase (EC 5.3.3.2). Genes: N340_09029 (A0A093C861)
  isopentenyl diphosphate = dimethylallyl diphosphate [RHEA:23284]

Pathway: dimethylallyl diphosphate biosynthesis (isoprenoid biosynthesis) in Tauraco erythrolophus.
